Organism: Macaca mulatta

Ligands in cell-cell communication lists:
1. GRP: listed by ConnectomeDB2025; inferred from the human pair; PMID 11112777, 30840614

Receptor: BRS3
Protein name: Bombesin receptor subtype-3